One subsystem of AGORA2 Clostridium clostridioforme 90A6, a genome-scale metabolic model of Clostridium clostridioforme 90A6, version 2.01: 31 reactions and 34 genes.

1. acyl-CoA dehydrogenase (Isobutiryl-CoA), EC 1.3.8.1
   2 isobutyryl-CoA(4-) + O2 => 2 2-Methylprop-2-enoyl-CoA + 2 H2O  (cytosol)
   Genes: HMPREF1083_RS08300 or HMPREF1083_RS08310 or HMPREF1083_RS29025

2. dihydroxy-acid dehydratase (2,3-dihydroxy-3-methylbutanoate), EC 4.2.1.9
   (R)-2,3-Dihydroxy-3-methylbutanoate => 3-methyl-2-oxobutanoate + H2O  (cytosol)
   Genes: 999406.3.1631.peg or 999406.3.2044.peg or 999406.3.3565.peg or 999406.3.3566.peg or 999406.3.4676.peg

3. 3-methyl-2-oxobutanoate synthase, EC 2.3.3.13, 4.1.3.12
   3-Carboxy-3-hydroxy-4-methylpentanoate + CoA + H+ <=> 3-methyl-2-oxobutanoate + Acetyl-CoA + H2O  (cytosol)
   Genes: 999406.3.1799.peg

4. Valine Transaminase, EC 2.6.1.42, 2.6.1.6
   2-Oxoglutarate + L-valine <=> 3-methyl-2-oxobutanoate + L-glutamate  (cytosol)
   Genes: 999406.3.1726_18.peg

5. Isoleucine Transaminase, EC 2.6.1.42
   2-Oxoglutarate + L-isoleucine <=> 3-methyl-2-oxopentanoate + L-glutamate  (cytosol)
   Genes: 999406.3.1726_18.peg

6. 2-oxoisovalerate dehydrogenase (acylating; 3-methyl-2-oxopentanoate), EC 1.2.1.25
   3-methyl-2-oxopentanoate + CoA + NAD+ => 2-methylbutanoyl-CoA(4-) + CO2 + NADH  (cytosol)

7. (S)-2-methylbutanoyl-CoA:oxygen 2,3-oxidoreductase, EC 1.3.8.1
   2 2-methylbutanoyl-CoA(4-) + O2 => 2 2-methylcrotonoyl-CoA(4-) + 2 H2O  (cytosol)
   Genes: HMPREF1083_RS29025 or HMPREF1083_RS08300 or HMPREF1083_RS08310

8. Leucine Transaminase, EC 2.6.1.42, 2.6.1.6, 2.6.1.67
   2-Oxoglutarate + L-leucine <=> 4-methyl-2-oxopentanoate + L-glutamate  (cytosol)
   Genes: 999406.3.1726_18.peg

9. 2-oxoisovalerate dehydrogenase (acylating; 4-methyl-2-oxopentaoate), EC 1.2.1.25
   4-methyl-2-oxopentanoate + CoA + NAD+ <=> CO2 + Isovaleryl-CoA + NADH  (cytosol)

10. 3 hydroxyisobutyrate dehydrogenase, EC 1.1.1.31
   3-hydroxy-2-methylpropanoate + NAD+ => 2-methyl-3-oxopropanoate + H+ + NADH  (cytosol)
   Genes: WP_002586193.1 or HMPREF1083_RS29030 or WP_002586193.1

11. (2R,3S)-3-methylmalate:NAD+ oxidoreductase
   D-erythro-3-Methylmalate + NAD+ => 2-Oxobutanoate + CO2 + NADH  (cytosol)
   Genes: 999406.3.2043.peg

12. (S)-2-Aceto-2-hydroxybutanoate pyruvate-lyase (carboxylating), EC 2.2.1.6
   2-Oxobutanoate + Hydroxy ethyl Thiamin diphosphate <=> (S)-2-Aceto-2-hydroxybutanoate + Thiamine diphosphate  (cytosol)
   Genes: 999406.3.2045_6.peg or 999406.3.6002_7.peg

13. (S)-2-Aceto-2-hydroxybutanoate isomerase, EC 1.1.1.86, 5.4.99.3
   (S)-2-Aceto-2-hydroxybutanoate <=> (R)-3-Hydroxy-3-methyl-2-oxopentanoate  (cytosol)
   Genes: (WP_002585138.1 or HMPREF1083_RS10825) or (WP_002585138.1 or HMPREF1083_RS10825)

14. (R)-2,3-Dihydroxy-3-methylpentanoate:NADP+ oxidoreductase, EC 1.1.1.86
   (R)-2,3-Dihydroxy-3-methylpentanoate + NADP+ <=> (R)-3-Hydroxy-3-methyl-2-oxopentanoate + H+ + NADPH  (cytosol)
   Genes: (WP_002585138.1 or HMPREF1083_RS10825) or (HMPREF1083_RS10825 or WP_002585138.1)

15. ketol-acid reductoisomerase (2-Acetolactate), EC 1.1.1.86
   (S)-2-Aceto-2-hydroxybutanoate + H+ + NADPH <=> (R)-2,3-Dihydroxy-3-methylpentanoate + NADP+  (cytosol)
   Genes: 999406.3.6001.peg

16. Dihydroxy-acid dehydratase (2,3-dihydroxy-3-methylpentanoate), EC 4.2.1.9
   (R)-2,3-Dihydroxy-3-methylpentanoate => 3-methyl-2-oxopentanoate + H2O  (cytosol)
   Genes: 999406.3.1631.peg or 999406.3.2044.peg or 999406.3.3565.peg or 999406.3.3566.peg or 999406.3.4676.peg

17. pyruvatethiamin diphosphate acetaldehydetransferase, EC 2.2.1.6
   H+ + Pyruvate + Thiamine diphosphate => CO2 + Hydroxy ethyl Thiamin diphosphate  (cytosol)
   Genes: ((WP_002569358.1 or HMPREF1083_RS10830) and HMPREF1083_RS15190) or WP_002587353.1

18. 2-Acetolactate pyruvate-lyase (carboxylating), EC 2.2.1.6
   (S)-2-Acetolactate + Thiamine diphosphate <=> Hydroxy ethyl Thiamin diphosphate + Pyruvate  (cytosol)
   Genes: 999406.3.2045_6.peg or 999406.3.6002_7.peg

19. acetolactate synthase, EC 2.2.1.6
   H+ + 2 Pyruvate => (S)-2-Acetolactate + CO2  (cytosol)
   Genes: WP_002587353.1

20. (S)-2-Acetolactate isomerase, EC 5.4.99.3, 1.1.1.86
   (S)-2-Acetolactate <=> 2-Oxo-3-hydroxyisovalerate  (cytosol)
   Genes: 999406.3.6001.peg

21. ketol-acid reductoisomerase (2,3-dihydroxy-3-methylbutanoate), EC 1.1.1.86
   (R)-2,3-Dihydroxy-3-methylbutanoate + NADP+ <=> 2-Oxo-3-hydroxyisovalerate + H+ + NADPH  (cytosol)
   Genes: 999406.3.6001.peg

22. ketol-acid reductoisomerase (2,3-dihydroxy-3-methylbutanoate), EC 1.1.1.86
   (R)-2,3-Dihydroxy-3-methylbutanoate + NADP+ <=> (S)-2-Acetolactate + H+ + NADPH  (cytosol)
   Genes: 999406.3.6001.peg

23. 3-isopropylmalate dehydrogenase (EC 1.1.1.85)
   3-Carboxy-2-hydroxy-4-methylpentanoate + NAD+ <=> 3-Carboxy-4-methyl-2-oxopentanoate + H+ + NADH  (cytosol)
   Genes: 999406.3.2043.peg

24. 2-Oxo-4-methyl-3-carboxypentanoate decarboxylation, EC 1.1.1.85
   3-Carboxy-4-methyl-2-oxopentanoate + H+ => 4-methyl-2-oxopentanoate + CO2  (cytosol)

25. 3-isopropylmalate dehydratase, EC 4.2.1.33
   3-Carboxy-2-hydroxy-4-methylpentanoate <=> 2-Isopropylmaleate + H2O  (cytosol)
   Genes: 999406.3.5998_16.peg

26. 2-isopropylmalate hydratase, EC 4.2.1.33
   2-Isopropylmaleate + H2O <=> 3-Carboxy-3-hydroxy-4-methylpentanoate  (cytosol)
   Genes: 999406.3.5998_16.peg

27. 2-Methylacetyl-CoA thiolase, EC 2.3.1.16
   2-methylacetoacetyl-CoA(4-) + CoA => Acetyl-CoA + Propanoyl-CoA  (cytosol)
   Genes: HMPREF1083_RS29040 or HMPREF1083_RS06175 or HMPREF1083_RS07915 or WP_002584618.1 or HMPREF1083_RS12130

28. Methylcrotonyl-CoA carboxylase, EC 6.4.1.4
   3-methylbut-2-enoyl-CoA(4-) + ATP + Bicarbonate <=> trans-3-methylglutaconyl-CoA(5-) + ADP + H+ + phosphate  (cytosol)
   Genes: HMPREF1083_RS14775

29. methylmalonate-semialdehyde dehydrogenase (propanol), EC 1.2.1.27
   CoA + NAD+ + Propanal => H+ + NADH + Propanoyl-CoA  (cytosol)
   Genes: HMPREF1083_RS00555 or HMPREF1083_RS00530

30. 3-oxoacid CoA-transferase (Succinyl-CoA: acetoacetate), EC 2.8.3.5
   Acetoacetate + Succinyl-CoA <=> Acetoacetyl-CoA + Succinate  (cytosol)
   Genes: HMPREF1083_RS29045 and HMPREF1083_RS29050

31. L-Valine carboxy-lyase
   H+ + L-valine <=> CO2 + Isobutylamine  (cytosol)
   Genes: HMPREF1083_RS07735

Subsystem: Valine, leucine, and isoleucine metabolism